A KEGG organism pathway
Organism: Lactiplantibacillus paraplantarum (Prokaryotes > Bacteria > Bacilli > Lactiplantibacillus)
Derived from the reference map by orthology, which does not show that the pathway is active here.

Reactions
  Ascorbate => L-Ascorbate 6-phosphate. Protein N(pi)-phospho-L-histidine + Ascorbate <=> Protein histidine + L-Ascorbate 6-phosphate (R07671, EC 2.7.1.194). Catalysed by ascorbate PTS system EIIA or EIIAB component: ASU28_14200; ascorbate PTS system EIIB component: ASU28_14195; ascorbate PTS system EIIC component: ASU28_14190.
  L-Ribulose 5-phosphate <=> D-Xylulose 5-phosphate (R05850, EC 5.1.3.4). Catalysed by L-ribulose-5-phosphate 4-epimerase: araD (ASU28_14260).

The pathway described above: Ascorbate and aldarate metabolism - Lactiplantibacillus paraplantarum
KEGG pathway lpx00053
Class: Metabolism > Carbohydrate metabolism
